DTTP biosynthesis in Thalassobacillus cyri

Class: Pyrimidine metabolism. Proteins placed by automatic annotation (unreviewed entries).

Member: thymidylate synthase (EC 2.1.1.45). Genes: thyA (SAMN05421743_106181, A0A1H4CT27)
  dUMP + (6R)-5,10-methylene-5,6,7,8-tetrahydrofolate = 7,8-dihydrofolate + dTMP [RHEA:12104]
